Organism: Metschnikowia bicuspidata. Proteins placed by automatic annotation (unreviewed entries).

Sub-pathway: dehydro-D-arabinono-1,4-lactone from D-arabinose
Step 2 of 2: D-arabinono-1,4-lactone oxidase (EC 1.1.3.37). Genes: METBISCDRAFT_17224 (A0A4P9ZB38)
  D-arabinono-1,4-lactone + O2 = dehydro-D-arabinono-1,4-lactone + H2O2 + H(+) [RHEA:23756]

Pathway: D-erythroascorbate biosynthesis (cofactor biosynthesis) in Metschnikowia bicuspidata.
